L-threonine biosynthesis in Legionella wadsworthii

Class: Amino-acid biosynthesis. Proteins placed by automatic annotation (unreviewed entries).

Sub-pathway: L-threonine from L-aspartate
Step 2 of 5: aspartate-semialdehyde dehydrogenase (EC 1.2.1.11). Genes: asd (NCTC11532_00580, A0A378LRG5)
  L-aspartate 4-semialdehyde + phosphate + NADP(+) = 4-phospho-L-aspartate + NADPH + H(+) [RHEA:24284]

Not placed at a step:
Other members. Genes: lysAC_2 (NCTC11532_01152, A0A378LPS5)
